Organism: Actinotalea ferrariae CF5-4. Proteins placed by automatic annotation (unreviewed entries).

Other members. Genes: N866_02885 (A0A021VST0), N866_02880 (A0A021VSU2)

Pathway: protein glycosylation (protein modification) in Actinotalea ferrariae CF5-4.
